Isopentenyl diphosphate biosynthesis via mevalonate pathway in Brachionus calyciflorus

Class: Isoprenoid biosynthesis. Proteins placed by automatic annotation (unreviewed entries).

Sub-pathway: isopentenyl diphosphate from (R)-mevalonate
Step 1 of 3: mevalonate kinase (EC 2.7.1.36). Genes: OXX778_LOCUS5165 (A0A813QZ37)
  (R)-mevalonate + ATP = (R)-5-phosphomevalonate + ADP + H(+) [RHEA:17065]

Not placed at a step:
Other members. Genes: OXX778_LOCUS11258 (A0A813ZHR8)
